A KEGG organism pathway
Organism: Fervidicoccus fontis (Prokaryotes > Archaea > Thermoproteota > Fervidicoccus)
The steps and any description are KEGG's general ones. This genome's genes are matched to them by orthology.

[Genes]
* FFONT_1100: exosome complex RNA-binding protein Csl4 [K07573]
* FFONT_1337: exosome complex RNA-binding protein Rrp4 [K03679]
* FFONT_1339: exosome complex RNA-binding protein Rrp42 [K12589]
* FFONT_1338: exosome complex exonuclease 1 [K11600]
* FFONT_0133: enolase [K01689; EC 4.2.1.11]
* FFONT_0014: hypothetical protein [K12574; EC 3.1.-.-]

Name of this pathway: RNA degradation - Fervidicoccus fontis
KEGG pathway ffo03018
Class: Genetic Information Processing > Folding, sorting and degradation
